Methane metabolism - Microbacterium wangchenii
KEGG pathway mwa00680
Organism: Microbacterium wangchenii (Prokaryotes > Bacteria > Actinomycetota > Microbacterium)
Projected from a reference pathway through KEGG orthologs, so not all of it need apply to this organism.
Class: Metabolism > Energy metabolism

Methane is metabolized principally by methanotrophs and methanogens in the global carbon cycle. Methanotrophs consume methane as the only source of carbon, while methanogens produce methane as a metabolic byproduct. Methylotrophs, which are microorganisms that can obtain energy for growth by oxidizing one-carbon compounds, such as methanol and methane, are situated between methanotrophs and methanogens. Methanogens can obtain energy for growth by converting a limited number of substrates to methane under anaerobic conditions. Three types of methanogenic pathways are known: CO2 to methane, methanol to methane, and acetate to methane. Methanogens use 2-mercaptoethanesulfonate (CoM; coenzyme M) as the terminal methyl carrier in methanogenesis and have four enzymes for CoM biosynthesis. Coenzyme B-Coenzyme M heterodisulfide reductase (Hdr), requiring for the final reaction steps of methanogenic pathway, is divided into two types: cytoplasmic HdrABC in most methanogens and membrane-bound HdrED in Methanosarcina species. In methanotrophs and methyltrophs methane is oxidized to form formaldehyde, which is at the diverging point for further oxidation to CO2 for energy source and assimilation for biosynthesis. There are three pathways that convert formaldehyde to C2 or C3 compounds: serine pathway, ribulose monophosphate pathway, and xylulose monophosphate pathway. The first two pathways are found in prokaryotes and the third is found in yeast. As a special case of methylotrophs, various amines can be used as carbon sources in trimethylamine metabolism.

Serine biosynthesis, glycerate-3P => serine (module M00020, complete in this genome):
1. 3-Phospho-D-glycerate => 3-Phosphonooxypyruvate. 3-Phospho-D-glycerate + NAD+ <=> 3-Phosphonooxypyruvate + NADH + H+ (R01513, EC 1.1.1.95). Catalysed by D-3-phosphoglycerate dehydrogenase / 2-oxoglutarate reductase: E4K62_09250, E4K62_10530.
2. 3-Phosphonooxypyruvate => O-Phospho-L-serine. O-Phospho-L-serine + 2-Oxoglutarate <=> 3-Phosphonooxypyruvate + L-Glutamate (R04173, EC 2.6.1.52). Catalysed by phosphoserine aminotransferase: E4K62_12995.
3. O-Phospho-L-serine => L-Serine. O-Phospho-L-serine + H2O <=> L-Serine + Orthophosphate (R00582, EC 3.1.3.3). Catalysed by phosphoserine phosphatase: serB (E4K62_07905).

F420 biosynthesis, archaea (module M00378, partly present):
1. 5-Amino-6-(1-D-ribitylamino)uracil => 5-Amino-5-(4-hydroxybenzyl)-6-(D-ribitylimino)-5,6-dihydrouracil. 5-Amino-6-(1-D-ribitylamino)uracil + L-Tyrosine + S-Adenosyl-L-methionine <=> 5-Amino-5-(4-hydroxybenzyl)-6-(D-ribitylimino)-5,6-dihydrouracil + Iminoglycine + L-Methionine + 5'-Deoxyadenosine (R12161, EC 2.5.1.147). Catalysed by FO synthase: cofG (E4K62_17115).
2. 5-Amino-5-(4-hydroxybenzyl)-6-(D-ribitylimino)-5,6-dihydrouracil => 7,8-Didemethyl-8-hydroxy-5-deazariboflavin. 5-Amino-5-(4-hydroxybenzyl)-6-(D-ribitylimino)-5,6-dihydrouracil + S-Adenosyl-L-methionine <=> 7,8-Didemethyl-8-hydroxy-5-deazariboflavin + Ammonia + L-Methionine + 5'-Deoxyadenosine (R12162, EC 4.3.1.32). Catalysed by FO synthase: cofG.
3. New starting compound: (2S)-2-Phospholactate => (2S)-Lactyl-2-diphospho-5'-guanosine. (2S)-2-Phospholactate + GTP <=> (2S)-Lactyl-2-diphospho-5'-guanosine + Diphosphate (R09397, EC 2.7.7.68). Catalysed by 2-phospho-L-lactate/phosphoenolpyruvate guanylyltransferase: cofC (E4K62_17130).
4. (2S)-Lactyl-2-diphospho-5'-guanosine + 7,8-Didemethyl-8-hydroxy-5-deazariboflavin => Coenzyme F420-0. 7,8-Didemethyl-8-hydroxy-5-deazariboflavin + (2S)-Lactyl-2-diphospho-5'-guanosine <=> Coenzyme F420-0 + GMP (R09398, EC 2.7.8.28). Catalysed by LPPG:FO 2-phospho-L-lactate transferase: cofD (E4K62_17135).
5. Coenzyme F420-0 => Coenzyme F420-1. Coenzyme F420-0 + GTP + L-Glutamate <=> Coenzyme F420-1 + GDP + Orthophosphate (R09399, EC 6.3.2.31). Catalysed by coenzyme F420-0:L-glutamate ligase / coenzyme F420-1:gamma-L-glutamate ligase: cofE (E4K62_16880).
6. Coenzyme F420-1 => Coenzyme F420. Coenzyme F420-1 + GTP + L-Glutamate <=> Coenzyme F420 + GDP + Orthophosphate (R09400, EC 6.3.2.34). Catalysed by coenzyme F420-0:L-glutamate ligase / coenzyme F420-1:gamma-L-glutamate ligase: cofE.

Formaldehyde assimilation, ribulose monophosphate pathway (module M00345, partly present):
1. D-Ribulose 5-phosphate + Formaldehyde => D-arabino-Hex-3-ulose 6-phosphate. Reaction R05338. No gene is listed for this step.
2. D-arabino-Hex-3-ulose 6-phosphate => D-Fructose 6-phosphate. Reaction R05339. No gene is listed for this step.
3. D-Fructose 6-phosphate => D-Fructose 1,6-bisphosphate. ATP + D-Fructose 6-phosphate <=> ADP + D-Fructose 1,6-bisphosphate (R00756, EC 2.7.1.11). Catalysed by ATP-dependent phosphofructokinase / diphosphate-dependent phosphofructokinase: E4K62_05965.
4. D-Fructose 1,6-bisphosphate <=> D-Glyceraldehyde 3-phosphate. D-Fructose 1,6-bisphosphate <=> Glycerone phosphate + D-Glyceraldehyde 3-phosphate (R01068, EC 4.1.2.13). Catalysed by fructose-bisphosphate aldolase, class II: E4K62_08420, fbaA (E4K62_11935), E4K62_16535.

Further reactions:
- Glycine => L-Serine. 5,10-Methylenetetrahydrofolate + Glycine + H2O <=> Tetrahydrofolate + L-Serine (R00945, EC 2.1.2.1). Catalysed by glycine hydroxymethyltransferase: E4K62_04245.
- 2-Phospho-D-glycerate <=> Phosphoenolpyruvate. 2-Phospho-D-glycerate <=> Phosphoenolpyruvate + H2O (R00658, EC 4.2.1.11). Catalysed by enolase 1/2/3: E4K62_12100.
- Phosphoenolpyruvate => Oxaloacetate. Orthophosphate + Oxaloacetate <=> H2O + Phosphoenolpyruvate + CO2 (R00345, EC 4.1.1.31). Catalysed by phosphoenolpyruvate carboxylase: E4K62_12145.
- Acetate <=> Acetyl phosphate. ATP + Acetate <=> ADP + Acetyl phosphate (R00315, EC 2.7.2.1). Catalysed by acetate kinase: E4K62_13605.
- Acetyl phosphate <=> Acetyl-CoA. Acetyl-CoA + Orthophosphate <=> CoA + Acetyl phosphate (R00230, EC 2.3.1.8). Catalysed by phosphate acetyltransferase: E4K62_13610.
- Acetate <=> Acetyl-CoA. ATP + Acetate + CoA <=> AMP + Diphosphate + Acetyl-CoA (R00235, EC 6.2.1.1). Catalysed by acetyl-CoA synthetase: acs (E4K62_13470).
- D-Fructose 1,6-bisphosphate => D-Fructose 6-phosphate. D-Fructose 1,6-bisphosphate + H2O <=> D-Fructose 6-phosphate + Orthophosphate (R00762, EC 3.1.3.11). Catalysed by fructose-1,6-bisphosphatase II: glpX (E4K62_11930).
- L-Serine => 5,10-Methylenetetrahydromethanopterin. L-Serine + 5,6,7,8-Tetrahydromethanopterin <=> 5,10-Methylenetetrahydromethanopterin + Glycine + H2O (R09099, EC 2.1.2.1). Catalysed by glycine hydroxymethyltransferase: E4K62_04245.
- 2-Phospho-D-glycerate <=> 3-Phospho-D-glycerate (R01518, EC 5.4.2.11). Catalysed by 2,3-bisphosphoglycerate-dependent phosphoglycerate mutase: E4K62_13265; 2,3-bisphosphoglycerate-dependent phosphoglycerate mutase: E4K62_07445.
- Phosphoenolpyruvate => Enolpyruvoyl-2-diphospho-5'-guanosine. Phosphoenolpyruvate + GTP <=> Enolpyruvoyl-2-diphospho-5'-guanosine + Diphosphate (R12646, EC 2.7.7.105). Catalysed by 2-phospho-L-lactate/phosphoenolpyruvate guanylyltransferase: cofC.
- Enolpyruvoyl-2-diphospho-5'-guanosine + 7,8-Didemethyl-8-hydroxy-5-deazariboflavin => Dehydro coenzyme F420-0. Enolpyruvoyl-2-diphospho-5'-guanosine + 7,8-Didemethyl-8-hydroxy-5-deazariboflavin <=> GMP + Dehydro coenzyme F420-0 (R12648, EC 2.7.8.28). Catalysed by LPPG:FO 2-phospho-L-lactate transferase: cofD.
- Pyruvate => Phosphoenolpyruvate. ATP + Pyruvate + H2O <=> AMP + Phosphoenolpyruvate + Orthophosphate (R00199, EC 2.7.9.2). Catalysed by pyruvate, water dikinase: E4K62_06755.
- Formaldehyde => Formate. Formaldehyde + NAD+ + H2O <=> Formate + NADH + H+ (R00604, EC 1.2.1.46). Catalysed by glutathione-independent formaldehyde dehydrogenase: fdhA (E4K62_15850).
- Trimethylamine => Trimethylamine N-oxide. Trimethylamine + NADPH + H+ + Oxygen <=> Trimethylamine N-oxide + NADP+ + H2O (R05623, EC 1.14.13.148). Catalysed by trimethylamine monooxygenase: E4K62_12875.

Modules complete in this genome:
- Serine biosynthesis, glycerate-3P => serine (M00020)
